Riboflavin biosynthesis in Segatella hominis

Class: Cofactor biosynthesis. Proteins placed by automatic annotation (unreviewed entries).

Sub-pathway: 2-hydroxy-3-oxobutyl phosphate from D-ribulose 5-phosphate
Step 1 of 1: 3,4-dihydroxy-2-butanone-4-phosphate synthase (EC 4.1.99.12); GTP cyclohydrolase II (EC 3.5.4.25). Genes: ribBA (EXN75_04740, A0A4Y8VRV2)
  D-ribulose 5-phosphate = (2S)-2-hydroxy-3-oxobutyl phosphate + formate + H(+) [RHEA:18457]
  GTP + 4 H2O = 2,5-diamino-6-hydroxy-4-(5-phosphoribosylamino)-pyrimidine + formate + 2 phosphate + 3 H(+) [RHEA:23704]

Sub-pathway: 5-amino-6-(D-ribitylamino)uracil from GTP
Step 2 of 4: diaminohydroxyphosphoribosylaminopyrimidine deaminase (EC 3.5.4.26); 5-amino-6-(5-phosphoribosylamino)uracil reductase (EC 1.1.1.193). Genes: ribD (EXN75_07540, A0A4Y8VNE3)
  2,5-diamino-6-hydroxy-4-(5-phosphoribosylamino)-pyrimidine + H2O + H(+) = 5-amino-6-(5-phospho-D-ribosylamino)uracil + NH4(+) [RHEA:21868]
  5-amino-6-(5-phospho-D-ribitylamino)uracil + NADP(+) = 5-amino-6-(5-phospho-D-ribosylamino)uracil + NADPH + H(+) [RHEA:17845]

Sub-pathway: riboflavin from 2-hydroxy-3-oxobutyl phosphate and 5-amino-6-(D-ribitylamino)uracil
Step 1 of 2: 6,7-dimethyl-8-ribityllumazine synthase (EC 2.5.1.78). Genes: ribH (EXN75_08160, A0A4Y8VL16)
  (2S)-2-hydroxy-3-oxobutyl phosphate + 5-amino-6-(D-ribitylamino)uracil = 6,7-dimethyl-8-(1-D-ribityl)lumazine + phosphate + 2 H2O + H(+) [RHEA:26152]
